MapMan bin: development > multitarget
Species: Physcomitrium patens
Database: MapMan bin assignment (MapMan 3, cosmoss V1.6)
Identifier: 33.30
Parent bin: development
Child terms with annotated genes: development > multitarget > target of rapamycin (4)

development > multitarget > target of rapamycin (4):
Pp1s103_120V6.1, Pp1s90_40V6.1, Pp1s448_6V6.1, Pp1s51_180V6.1
